Biotin metabolism in Pseudactinobacillus ducreyi
Subsystem of 730.57 (emmamglass/Bacterial_Pathogens_GENRE_Database), a genome-scale metabolic model of Pseudactinobacillus ducreyi. It holds 7 reactions and 8 genes.
The model file names no subsystems; reactions are grouped by the subsystem or pathway that their identifiers have in BiGG, VMH, KEGG or MetaCyc, so a group may be only a fragment of its pathway.
Identifiers like hdu:HD_1681 are KEGG genes, often of other species, which seem to stand in for this genome's matching genes.

reaction | equation | compartment | EC | gene rule | PMID
S-Adenosyl-L-Methionine:Malonyl-Coa O-Methyltransferase | Malonyl-CoA + S-Adenosyl-L-methionine <=> Malonyl-CoA methyl ester + S-Adenosyl-homocysteine | cytosol | 2.1.1.197 | hdu:HD_1681 or xca:xcc-b100_2581 | -
6-Carboxyhexanoyl-Coa:L-Alanine C-Carboxyhexanoyltransferase (Decarboxylating) | Pimeloyl-CoA + L-Alanine + H+ <=> 8-Amino-7-oxononanoate + CoA + CO2 | cytosol | 2.3.1.47 | hdu:HD_1684 | -
7,8-diaminonanoate transaminase | S-Adenosyl-L-methionine + 8-Amino-7-oxononanoate <=> S-Adenosyl-4-methylthio-2-oxobutanoate + 7-8-Diaminononanoate | cytosol | 2.6.1.62 | hdu:HD_1685 | -
7,8-Diaminononanoate:carbon-dioxide cyclo-ligase | 7-8-Diaminononanoate + ATP + CO2 => Dethiobiotin + ADP + Phosphate + 3 H+ | cytosol | 6.3.3.3 | hdu:HD_1480 or hdu:HD_1680 | -
Pimelyl-[Acyl-Carrier Protein] Methyl Ester Hydrolase | O-[S-(6-methoxycarbonylhexanoyl)pantetheine-4'-phosphoryl]-L-serine(1-) residue + H2O <=> 7-Hydroxy-7-oxoheptanoyl-[acyl-carrier protein] + Methanol | cytosol | 3.1.1.85 | hdu:HD_1682 | -
Biotin:CoA ligase (AMP-forming) | BIOT + ATP => Biotinyl-5-AMP + PPi | cytosol | 6.2.1.11, 6.3.4.10, 6.3.4.11 | hdu:HD_0082 | -
Biotinyl-5'-AMP:apo-[carboxylase] ligase (AMP-forming) | Apo-[carboxylase] + Biotinyl-5-AMP <=> AMP + 2 H+ + Holo-[carboxylase] | cytosol | 6.3.4.10, 6.3.4.11, 6.3.4.15 | hdu:HD_0082 | -

Genes: hdu:HD_1480, hdu:HD_1680, hdu:HD_1681, xca:xcc-b100_2581, hdu:HD_1684, hdu:HD_1682, hdu:HD_0082, hdu:HD_1685